# C.cajan_30984 targets

Organism: Cajanus cajan
Source: PlantRegMap
Method: promoter motif matches that lie in conserved elements or pass the FunTFBS conservation filter

Targets with a functional binding site (FunTFBS) (3):
C.cajan_08228, C.cajan_14589, C.cajan_30984

Targets with a motif in a conserved element (33):
C.cajan_02821, C.cajan_07142, C.cajan_08615, C.cajan_27629, C.cajan_07485, C.cajan_31651, C.cajan_06695, C.cajan_09321, C.cajan_12054, C.cajan_29511, C.cajan_24349, C.cajan_26933, C.cajan_32438, C.cajan_01676, C.cajan_18941, C.cajan_31670, C.cajan_05455, C.cajan_07072, C.cajan_03745, C.cajan_09322, C.cajan_30612, C.cajan_35752, C.cajan_10752, C.cajan_08642, C.cajan_04781,
C.cajan_05014, C.cajan_07235, C.cajan_31816, C.cajan_04250, C.cajan_05865, C.cajan_13132, C.cajan_25560, C.cajan_11410
